L-arginine biosynthesis in Vibrio chagasii

Class: Amino-acid biosynthesis. Proteins placed by automatic annotation (unreviewed entries).

Sub-pathway: L-ornithine from N(2)-acetyl-L-ornithine (linear)
Step 1 of 1: acetylornithine deacetylase (EC 3.5.1.16). Genes: argE (BTO10_21880, A0A2S7V0L6)
  N(2)-acetyl-L-ornithine + H2O = L-ornithine + acetate [RHEA:15941]

Sub-pathway: N(2)-acetyl-L-ornithine from L-glutamate
Step 1 of 4: amino-acid N-acetyltransferase (EC 2.3.1.1). Genes: argA (BTO10_09905, A0A2S7VCC7)
  L-glutamate + acetyl-CoA = N-acetyl-L-glutamate + CoA + H(+) [RHEA:24292]
Step 2 of 4: acetylglutamate kinase (EC 2.7.2.8). Genes: argB (BTO10_21890, A0A2S7V1N4)
  N-acetyl-L-glutamate + ATP = N-acetyl-L-glutamyl 5-phosphate + ADP [RHEA:14629]
Step 3 of 4: N-acetyl-gamma-glutamyl-phosphate reductase (EC 1.2.1.38). Genes: argC (BTO10_21885, A0A2S7V0Q7)
  N-acetyl-L-glutamate 5-semialdehyde + phosphate + NADP(+) = N-acetyl-L-glutamyl 5-phosphate + NADPH + H(+) [RHEA:21588]
Step 4 of 4: acetylornithine transaminase (EC 2.6.1.11). Genes: argD (BTO10_22005, A0A2S7V2R5)
  N(2)-acetyl-L-ornithine + 2-oxoglutarate = N-acetyl-L-glutamate 5-semialdehyde + L-glutamate [RHEA:18049]

Sub-pathway: carbamoyl phosphate from bicarbonate
Step 1 of 1: carbamoyl-phosphate synthase (glutamine-hydrolyzing) (EC 6.3.5.5). Genes: carA (BTO10_08915, A0A2S7VDD9)
  hydrogencarbonate + L-glutamine + 2 ATP + H2O = carbamoyl phosphate + L-glutamate + 2 ADP + phosphate + 2 H(+) [RHEA:18633]
  L-glutamine + H2O = L-glutamate + NH4(+) [RHEA:15889]
Step 1 of 1: carbamoyl-phosphate synthase (glutamine-hydrolyzing) (EC 6.3.5.5); carbamoyl-phosphate synthase (ammonia) (EC 6.3.4.16). Genes: carB (BTO10_08920, A0A2S7VDG3)
  hydrogencarbonate + L-glutamine + 2 ATP + H2O = carbamoyl phosphate + L-glutamate + 2 ADP + phosphate + 2 H(+) [RHEA:18633]
  hydrogencarbonate + NH4(+) + 2 ATP = carbamoyl phosphate + 2 ADP + phosphate + 2 H(+) [RHEA:18029]

Sub-pathway: L-arginine from L-ornithine and carbamoyl phosphate
Step 2 of 3: argininosuccinate synthase (EC 6.3.4.5). Genes: argG (BTO10_21895, A0A2S7V196)
  L-citrulline + L-aspartate + ATP = 2-(N(omega)-L-arginino)succinate + AMP + diphosphate + H(+) [RHEA:10932]
Step 3 of 3: argininosuccinate lyase (EC 4.3.2.1). Genes: argH (BTO10_21900, A0A2S7V2T1)
  2-(N(omega)-L-arginino)succinate = fumarate + L-arginine [RHEA:24020]

Not placed at a step:
Other members. Genes: argR (BTO10_21680, A0A2S7V1J2), argR (BTO10_08405, A0A2S7VB76)
